Murein Biosynthesis in Riemerella columbina DSM 16469
Subsystem of EMBL GEMs Riemerella columbina DSM 16469, a genome-scale metabolic model of Riemerella columbina DSM 16469. It holds 10 reactions and 6 genes.
The model file names no subsystems; reactions are grouped by the subsystem or pathway that their identifiers have in BiGG, VMH, KEGG or MetaCyc, so a group may be only a fragment of its pathway.

1. Murein D,D-carboxypeptidase (murein5p3p) (periplasm) (MDDCP5pp), EC 3.4.16.4
   H2O + Two linked disacharide pentapeptide and tripeptide murein units (uncrosslinked, middle of chain) → D-Alanine + Two linked disacharide tetrapeptide and tripeptide murein units (uncrosslinked, middle of chain)  (periplasm)
   Genes: WP_018676611.1 or WP_018676624.1

2. Murein polymerizing transglycosylase (MPTG)
   2 Undecaprenyl-diphospho-N-acetylmuramoyl-(N-acetylglucosamine)-L-ala-D-glu-meso-2,6-diaminopimeloyl-D-ala-D-ala [cytosol] → 2 H+ [cytosol] + 2 Undecaprenyl diphosphate [cytosol] + Two linked disacharide pentapeptide murein units (uncrosslinked, middle of chain) [periplasm]
   Genes: WP_018675455.1 or WP_018675640.1

3. Murein crosslinking transpeptidase 1A:(A2pm->D-ala) (periplasm) (MCTP1App)
   Two linked disacharide pentapeptide murein units (uncrosslinked, middle of chain) → D-Alanine + Two disacharide linked murein units, pentapeptide crosslinked tetrapeptide (A2pm->D-ala) (middle of chain)  (periplasm)
   Genes: WP_018675053.1 or WP_018675640.1

4. Murein D,D-carboxypeptidase (murein5px4p) (periplasm) (MDDCP1pp), EC 3.4.16.4
   H2O + Two disacharide linked murein units, pentapeptide crosslinked tetrapeptide (A2pm->D-ala) (middle of chain) → D-Alanine + Two disacharide linked murein units, tetrapeptide corsslinked tetrapeptide (A2pm->D-ala) (middle of chain)  (periplasm)
   Genes: WP_018676611.1 or WP_018676624.1

5. Murein crosslinking transpeptidase 1B:(A2pm->A2pm) (periplasm) (MCTP1Bpp)
   Two linked disacharide pentapeptide murein units (uncrosslinked, middle of chain) → D-Alanyl-D-alanine + Two disacharide linked murein units, pentapeptide corsslinked tripeptide (A2pm->A2pm) (middle of chain)  (periplasm)
   Genes: WP_018675053.1 or WP_018675640.1

6. Murein D,D-carboxypeptidase (murein5p5p) (periplasm) (MDDCP3pp), EC 3.4.16.4
   H2O + Two linked disacharide pentapeptide murein units (uncrosslinked, middle of chain) → D-Alanine + Two linked disacharide pentapeptide and tetrapeptide murein units (uncrosslinked, middle of chain)  (periplasm)
   Genes: WP_018676611.1 or WP_018676624.1

7. Murein D,D-carboxypeptidase (murein5p4p) (periplasm) (MDDCP4pp), EC 3.4.16.4
   H2O + Two linked disacharide pentapeptide and tetrapeptide murein units (uncrosslinked, middle of chain) → D-Alanine + Two linked disacharide tetrapeptide murein units (uncrosslinked, middle of chain)  (periplasm)
   Genes: WP_018676611.1 or WP_018676624.1

8. Murein polymerizing transglycosylase 2 (three linked units) (MPTG2)
   Undecaprenyl-diphospho-N-acetylmuramoyl-(N-acetylglucosamine)-L-ala-D-glu-meso-2,6-diaminopimeloyl-D-ala-D-ala [cytosol] + Two linked disacharide pentapeptide murein units (uncrosslinked, middle of chain) [periplasm] → H+ [cytosol] + Undecaprenyl diphosphate [cytosol] + Three linked disacharide pentapeptide murein units (uncrosslinked, middle of chain) [periplasm]
   Genes: WP_018674439.1 or WP_018675640.1

9. Murein crosslinking transpeptidase 1A:(A2pm->D-ala) (periplasm) (MCTP2App)
   Three linked disacharide pentapeptide murein units (uncrosslinked, middle of chain) → 2 D-Alanine + Three disacharide linked murein units (pentapeptide crosslinked tetrapeptide (A2pm->D-ala) tetrapeptide corsslinked tetrapeptide (A2pm->D-ala)) (middle of chain)  (periplasm)
   Genes: WP_018675053.1 or WP_018675640.1

10. Murein D,D-carboxypeptidase (murein5px4px4p) (periplasm) (MDDCP2pp), EC 3.4.16.4
   H2O + Three disacharide linked murein units (pentapeptide crosslinked tetrapeptide (A2pm->D-ala) tetrapeptide corsslinked tetrapeptide (A2pm->D-ala)) (middle of chain) → D-Alanine + Three disacharide linked murein units (tetrapeptide crosslinked tetrapeptide (A2pm->D-ala) & tetrapeptide corsslinked tetrapeptide (A2pm->D-ala)) (middle of chain)  (periplasm)
   Genes: WP_018676611.1 or WP_018676624.1

Genes: WP_018675053.1, WP_018675640.1, WP_018676611.1, WP_018676624.1, WP_018675455.1, WP_018674439.1